Organism: Pseudodesulfovibrio piezophilus C1TLV30. Proteins placed by automatic annotation (unreviewed entries).

Member: glucosamine-1-phosphate N-acetyltransferase (EC 2.3.1.157); UDP-N-acetylglucosamine diphosphorylase (EC 2.7.7.23). Genes: glmU (BN4_12569, M1WRW3)
  alpha-D-glucosamine 1-phosphate + acetyl-CoA = N-acetyl-alpha-D-glucosamine 1-phosphate + CoA + H(+) [RHEA:13725]
  N-acetyl-alpha-D-glucosamine 1-phosphate + UTP + H(+) = UDP-N-acetyl-alpha-D-glucosamine + diphosphate [RHEA:13509]
Member: UDP-3-O-(3-hydroxymyristoyl)glucosamine N-acyltransferase (EC 2.3.1.191). Genes: lpxD (BN4_10201, M1WJ82)
  a UDP-3-O-[(3R)-3-hydroxyacyl]-alpha-D-glucosamine + a (3R)-hydroxyacyl-[ACP] = a UDP-2-N,3-O-bis[(3R)-3-hydroxyacyl]-alpha-D-glucosamine + holo-[ACP] + H(+) [RHEA:53836]
Member: lipid-A-disaccharide synthase (EC 2.4.1.182). Genes: lpxB (BN4_11044, M1WJQ0)
  a lipid X + a UDP-2-N,3-O-bis[(3R)-3-hydroxyacyl]-alpha-D-glucosamine = a lipid A disaccharide + UDP + H(+) [RHEA:67828]

Pathway: LPS lipid A biosynthesis (bacterial outer membrane biogenesis) in Pseudodesulfovibrio piezophilus C1TLV30.
